A KEGG organism pathway
Organism: Pteropus vampyrus (large flying fox) (Eukaryotes > Animals > Mammals > Chiroptera)
The steps and any description are KEGG's general ones. This genome's genes are matched to them by orthology.

Interactions and regulation (reference wiring, genes placed by orthology):
* Key: -> activation, -| inhibition, => induced expression, =| repressed expression, --- binding, -+- dissociation, ..> indirect effect, -/- lost interaction, ... state change.
* COL1A2 group (COL1A2, COL1A1, COL2A1, COL4A3, COL4A4, COL4A6, COL4A1, COL4A2, COL6A5, COL6A2, COL9A1, COL9A3, COL9A2, 105296119 [COL4A], 105288504 [COL6A], 105288515 [COL6A], 105305972 [COL6A]) -> the complex of ITGB1 + ITGA1
* LAMC1 group (LAMC1, LAMB1, LAMA2, LAMA1, LAMA3, LAMA5, LAMA4, LAMB2, LAMB4, LAMC2, LAMC3, 105302420 [LAMB2], 105300311 [LAMB3]) -> the complex of ITGB1 + ITGA1
* COL1A2 group -> the complex of ITGA2 + ITGB1
* LAMC1 group -> the complex of ITGA2 + ITGB1
* FN1 -> the complex of ITGA8 + ITGB1
* VTN -> the complex of ITGA8 + ITGB1
* TNC group (TNC, TNR, TNN, TNXB) -> the complex of ITGA8 + ITGB1
* the complex of NPNT + FREM1/FREM2 + FRAS1 -> the complex of ITGA8 + ITGB1
* VTN -> the complex of ITGAV + ITGB3
* FN1 -> the complex of ITGAV + ITGB3
* VWF -> the complex of ITGAV + ITGB3
* SPP1 -> the complex of ITGAV + ITGB3
* IBSP -> the complex of ITGAV + ITGB3
* DMP1 -> the complex of ITGAV + ITGB3
* MEPE -> the complex of ITGAV + ITGB3
* COL1A2 group -> CD44
* CD44 is linked to Hyaluronic acid via Hyaluronic acid
* FN1 -> CD44
* LAMC1 group -> CD44
* COL1A2 group -> SDC1/SDC4
* FN1 -> SDC1/SDC4
* CHAD -> the complex of ITGA2 + ITGB1
* LAMC1 group -> the complex of ITGA3 + ITGB1
* RELN -> the complex of ITGA3 + ITGB1
* THBS1 group (THBS1, THBS3, COMP, THBS4, THBS2) -> the complex of ITGA3 + ITGB1
* COL1A2 group -> the complex of ITGA3 + ITGB1
* TNC group -> the complex of ITGA9 + ITGB1
* SPP1 -> the complex of ITGA9 + ITGB1
* COL1A2 group -> the complex of ITGA9 + ITGB1
* LAMC1 group -> the complex of ITGA9 + ITGB1
* TNC group -> the complex of ITGAV + ITGB3
* THBS1 group -> the complex of ITGAV + ITGB3
* VTN -> the complex of ITGA2B + ITGB3
* FN1 -> the complex of ITGA2B + ITGB3
* VWF -> the complex of ITGA2B + ITGB3
* THBS1 group -> the complex of ITGA2B + ITGB3
* THBS1 group -> SDC1/SDC4
* TNC group -> SDC1/SDC4
* LAMC1 group -> SV2B/SV2C/SV2A
* FN1 -> the complex of ITGA3 + ITGB1
* FN1 -> the complex of ITGA4 + ITGB1
* SPP1 -> the complex of ITGA4 + ITGB1
* COL1A2 group -> the complex of ITGA10 + ITGB1
* COL1A2 group -> the complex of ITGA11 + ITGB1
* FN1 -> the complex of ITGAV + ITGB1
* VTN -> the complex of ITGAV + ITGB5
* IBSP -> the complex of ITGAV + ITGB5
* SPP1 -> the complex of ITGAV + ITGB5
* FN1 -> the complex of ITGB6 + ITGAV
* THBS1 group -> CD36
* VWF -> the complex of GP9 + GP1BB + GP1BA + GP5
* FN1 -> the complex of ITGA5 + ITGB1
* LAMC1 group -> the complex of ITGA6 + ITGB1
* SPP1 -> the complex of ITGAV + ITGB1
* VTN -> the complex of ITGAV + ITGB1
* DSPP -> the complex of ITGAV + ITGB1
* TNC group -> the complex of ITGB6 + ITGAV
* COL1A2 group -> the complex of ITGB8 + ITGAV
* FN1 -> the complex of ITGB8 + ITGAV
* LAMC1 group -> the complex of ITGB8 + ITGAV
* DSPP -> the complex of ITGB6 + ITGAV
* LAMC1 group -> DAG1
* AGRN -> DAG1
* HSPG2 -> DAG1
* THBS1 group -> CD47
* LAMC1 group -> the complex of ITGA7 + ITGB1
* FN1 -> the complex of ITGA4 + ITGB7
* VTN -> the complex of ITGB8 + ITGAV
* LAMC1 group -> the complex of ITGB4 + ITGA6
* HMMR is linked to Hyaluronic acid via Hyaluronic acid

Genes:
* VWF (105296024): von Willebrand factor [K03900]
* THBS3 (105296367): thrombospondin-3 isoform X1 [K04659]
* COMP (105296582): cartilage oligomeric matrix protein isoform X1 [K04659]
* THBS4 (105303667): thrombospondin-4 [K04659]
* THBS2 (105303727): thrombospondin-2 [K04659]
* LAMC1 (105292827): laminin subunit gamma-1 isoform X1 [K05635]
* LAMB1 (105300344): laminin subunit beta-1 [K05636]
* LAMA2 (105291179): laminin subunit alpha-2 [K05637]
* LAMA1 (105296207): LOW QUALITY PROTEIN: laminin subunit alpha-1 [K05637]
* FN1 (105291123): fibronectin [K05717]
* ITGB1 (105303008): integrin beta-1 [K05719]
* COL1A2 (105294361): collagen alpha-2(I) chain [K06236]
* COL1A1 (105295430): collagen alpha-1(I) chain [K06236]
* COL4A3 (105294764): collagen alpha-3(IV) chain [K06237]
* COL4A4 (105294766): collagen alpha-4(IV) chain [K06237]
* 105296119: collagen alpha-5(IV) chain isoform X1 [K06237]
* COL4A6 (105296151): collagen alpha-6(IV) chain [K06237]
* COL4A1 (105301330): collagen alpha-1(IV) chain [K06237]
* COL4A2 (105301331): collagen alpha-2(IV) chain isoform X1 [K06237]
* 105288504: collagen alpha-6(VI) chain [K06238]
* 105288515: collagen alpha-4(VI) chain-like [K06238]
* 105305972: collagen alpha-1(VI) chain-like [K06238]
* COL6A5 (105308677): collagen alpha-5(VI) chain [K06238]
* COL6A2 (105308836): collagen alpha-2(VI) chain [K06238]
* LAMA3 (105292271): laminin subunit alpha-3 isoform X2 [K06240]
* LAMA5 (105301444): laminin subunit alpha-5 [K06240]
* LAMA4 (105295219): laminin subunit alpha-4 [K06241]
* LAMB2 (105302419): laminin subunit beta-2 [K06243]
* 105302420: laminin, beta 2 [K06243]
* 105300311: laminin, beta 3 [K06244]
* LAMB4 (105300342): laminin subunit beta-4 [K06245]
* LAMC2 (105292869): laminin subunit gamma-2 [K06246]
* LAMC3 (105298668): laminin subunit gamma-3 [K06247]
* CHAD (105295400): chondroadherin [K06248]
* RELN (105295497): reelin isoform X1 [K06249; EC 3.4.21.-]
* SPP1 (105289571): osteopontin [K06250]
* VTN (105292010): vitronectin [K06251]
* TNC (105292688): tenascin [K06252]
* TNR (105292894): tenascin-R [K06252]
* TNN (105292895): tenascin-N [K06252]
* TNXB (105305336): LOW QUALITY PROTEIN: tenascin-X [K06252]
* IBSP (105289573): bone sialoprotein 2 [K06253]
* AGRN (105309829): agrin [K06254]
* HSPG2 (105290659): basement membrane-specific heparan sulfate proteoglycan core protein [K06255]
* CD44 (105289974): CD44 antigen isoform X2 [K06256]
* SDC1 (105289822): syndecan-1 [K06257]
* SV2B (105290247): synaptic vesicle glycoprotein 2B isoform X1 [K06258]
* SV2C (105302173): synaptic vesicle glycoprotein 2C isoform X1 [K06258]
* SV2A (105308690): synaptic vesicle glycoprotein 2A isoform X1 [K06258]
* CD36 (105295518): platelet glycoprotein 4 [K06259]
* GP5 (105307718): platelet glycoprotein V [K06260]
* GP1BA (105291761): platelet glycoprotein Ib alpha chain [K06261]
* GP1BB (105296848): platelet glycoprotein Ib beta chain [K06262]
* GP9 (105309700): platelet glycoprotein IX [K06263]
* DAG1 (105302390): dystroglycan [K06265]
* CD47 (105308766): leukocyte surface antigen CD47 isoform X2 [K06266]
* HMMR (105289946): hyaluronan-mediated motility receptor [K06267]
* ITGA2B (105303529): integrin alpha-IIb [K06476]
* ITGA1 (105307929): integrin alpha-1 [K06480]
* ITGA2 (105307927): integrin alpha-2 isoform X1 [K06481]
* ITGA3 (105295411): integrin alpha-3 isoform X2 [K06482]
* ITGA4 (105291916): integrin alpha-4 [K06483]
* ITGA5 (105302702): integrin alpha-5 [K06484]
* ITGA6 (105290414): integrin alpha-6 isoform X1 [K06485]
* ITGAV (105289673): LOW QUALITY PROTEIN: integrin alpha-V [K06487]
* ITGB3 (105303446): integrin beta-3 isoform X1 [K06493]
* ITGB4 (105293425): integrin beta-4 [K06525]
* ITGA7 (105302613): integrin alpha-7 isoform X1 [K06583]
* ITGA8 (105305015): integrin alpha-8 isoform X1 [K06584]
* ITGA9 (105288745): integrin alpha-9 [K06585]
* ITGA10 (105297781): integrin alpha-10 [K06586]
* ITGA11 (105310261): integrin alpha-11 [K06587]
* ITGB5 (105297528): integrin beta-5 [K06588]
* ITGB6 (105291118): integrin beta-6 isoform X4 [K06589]
* ITGB7 (105302663): integrin beta-7 [K06590]
* ITGB8 (105293829): integrin beta-8 isoform X1 [K06591]
* NPNT (105293013): nephronectin isoform X8 [K06824]
* COL9A1 (105292803): collagen alpha-1(IX) chain [K08131]
* COL9A3 (105301451): collagen alpha-3(IX) chain [K08131]
* COL9A2 (105304051): collagen alpha-2(IX) chain [K08131]
* SDC4 (105298217): syndecan-4 [K16338]
* THBS1 (105288620): thrombospondin-1 [K16857]
* COL2A1 (105297573): collagen alpha-1(II) chain [K19719]
* DMP1 (105289574): dentin matrix acidic phosphoprotein 1 isoform X1 [K23328]
* FRAS1 (105292427): extracellular matrix protein FRAS1 [K23379]
* FREM1 (105295604): FRAS1-related extracellular matrix protein 1 [K23380]
* FREM2 (105309417): FRAS1-related extracellular matrix protein 2 isoform X1 [K23380]
* DSPP (105289621): dentin sialophosphoprotein [K23573]
* MEPE (105289572): matrix extracellular phosphoglycoprotein [K26442]

This pathway is ECM-receptor interaction - Pteropus vampyrus (large flying fox).
KEGG pathway pvp04512
Class: Environmental Information Processing > Signaling molecules and interaction
